Heme A biosynthesis in Phocicoccus pinnipedialis

Class: Porphyrin-containing compound metabolism. Proteins placed by automatic annotation (unreviewed entries).

Sub-pathway: heme A from heme O
Step 1 of 1: heme a synthase (EC 1.17.99.9). Genes: ctaA (JEOPIN946_01424, A0A6V7RGU2)
  Fe(II)-heme o + 2 A + H2O = Fe(II)-heme a + 2 AH2 [RHEA:63388]
